G alpha (q) signalling events

Organism: Danio rerio
Source: Reactome R-DRE-416476

Inferred computationally, by protein orthology, from the curated human pathway; names of forms and residue numbers follow that pathway's proteins.

References, PMID: 16102047, 18434541, 19212139, 9770463, 9296496

Part of: GPCR downstream signalling
Child pathways:
- Effects of PIP2 hydrolysis
- Gastrin-CREB signalling pathway via PKC and MAPK

Steps, following the curated links (steps without a link are placed after those that make their inputs):

1. Active Gq binds BTK
Equation: F8W3B7 [cytosol] + G protein alpha:GTP complex [plasma membrane] -> Active Gq:BTK [plasma membrane]
Where:
  G protein alpha:GTP complex = complex of GTP, G-protein alpha (q/11/14/15)
  G-protein alpha (q/11/14/15) = any of GNA11 (gna14), GNA14 (gna14a), GNAQ
  Active Gq:BTK = complex of F8W3B7, G protein alpha:GTP complex
References, PMID: 11742120, 9770463, 9305846
Next: step 2

2. BTK in active Gq-BTK complex is activated
Equation: Active Gq:BTK -> Active Gq:BTK
Takes place in: plasma membrane
References, PMID: 11742120, 9770463, 9305846
Next: step 3

3. Gq-BTK complex dissociates to Active BTK and Gq
Equation: Active Gq:BTK [plasma membrane] -> F8W3B7 [cytosol] + G protein alpha:GTP complex [plasma membrane]
References, PMID: 11742120, 9770463, 9305846

4. Active G alpha (q) binds RGS proteins
Equation: RGS1,2,3,4,5,13,16,17,18,19,21 + G protein alpha:GTP complex -> G alpha (q):GTP:RGS
Takes place in: plasma membrane
Where:
  RGS1,2,3,4,5,13,16,17,18,19,21 = any of RGS13, rgs8, RGS21, RGS4, rgs5a
  G alpha (q):GTP:RGS = complex of RGS1,2,3,4,5,13,16,17,18,19,21, G protein alpha:GTP complex
References, PMID: 18434541, 12120503
Next: step 5

5. G alpha (q) in G (q):RGS complex is inactivated
Equation: G alpha (q):GTP:RGS [plasma membrane] -> Pi [cytosol] + G alpha (q):GDP:RGS [plasma membrane]
Enzyme or catalyst: G alpha (q):GTP:RGS [plasma membrane], GTPase activity (EC 3.6.5.-)
Where:
  G alpha (q):GDP:RGS = complex of RGS1,2,3,4,5,13,16,17,18,19,21, GDP, G-protein alpha (q/11/14/15)
References, PMID: 18434541, 12120503
Next: step 6

6. G alpha (q):RGS dissociates to inactive G alpha (q)
Equation: G alpha (q):GDP:RGS -> RGS1,2,3,4,5,13,16,17,18,19,21 + G-protein alpha (q/11):GDP
Takes place in: plasma membrane
Where:
  G-protein alpha (q/11):GDP = complex of GDP, G-protein alpha (q/11/14/15)
References, PMID: 18434541, 12120503

7. GRK2 sequesters activated Gq
Equation: G protein alpha:GTP complex + GRK2 (grk3) -> G-protein alpha (q):GRK2
Takes place in: plasma membrane
Where:
  G-protein alpha (q):GRK2 = complex of G protein alpha:GTP complex, GRK2 (grk3)
References, PMID: 10567430, 16339447, 18936096, 10727532

8. G alpha (q) binds to Trio family RhoGEFs
Equation: TRIO family RhoGEFs [cytosol] + G protein alpha:GTP complex [plasma membrane] -> G-protein alpha (q/11):Trio family RhoGEFs [plasma membrane]
Where:
  TRIO family RhoGEFs = any of TRIO, kalrnb
  G-protein alpha (q/11):Trio family RhoGEFs = complex of TRIO family RhoGEFs, G protein alpha:GTP complex
References, PMID: 18936096, 17942708

9. G alpha (q) auto-inactivates by hydrolysing GTP to GDP
Equation: G protein alpha:GTP complex -> G-protein alpha (q/11):GDP
Takes place in: plasma membrane
Enzyme or catalyst: G protein alpha:GTP complex, GTPase activity (EC 3.6.5.-)
References, PMID: 7937899

10. G alpha (q) inhibits PI3K alpha
Equation: PI3K alpha [cytosol] + G protein alpha:GTP complex [plasma membrane] -> G-protein alpha (q/11):PI3K alpha [plasma membrane]
Where:
  PI3K alpha = complex of PI3K-regulatory subunits, PIK3CA
  PI3K-regulatory subunits = any of PIK3R1, PIK3R2, pik3r3a
  G-protein alpha (q/11):PI3K alpha = complex of PI3K alpha, G protein alpha:GTP complex
References, PMID: 18515384, 16268778

11. Liganded Gq/11-activating GPCRs act as GEFs for Gq/11
Equation: Ligand:GPCR complexes that activate Gq/11:Heterotrimeric G-protein Gq (inactive) [plasma membrane] + GTP [cytosol] -> GDP [cytosol] + Ligand:GPCR complexes that activate Gq/11:Heterotrimeric G-protein Gq (active) [plasma membrane]
Enzyme or catalyst: LTC4:CyslTR1,2 [plasma membrane], guanyl-nucleotide exchange factor activity
Where:
  Ligand:GPCR complexes that activate Gq/11:Heterotrimeric G-protein Gq (inactive) = complex of Heterotrimeric G-protein Gq/11 (inactive), Ligand:GPCR complexes that activate Gq/11
  Heterotrimeric G-protein Gq/11 (inactive) = complex of G-protein alpha (q/11):GDP, G-protein beta-gamma complex
  G-protein beta-gamma complex = complex of G-protein gamma subunit, GNB
  G-protein gamma subunit = any of GNG3, GNG5, GNG7, GNG8, gngt2a, GNG10, gngt1, GNG12, gng13b
  GNB = any of Homologues of GNB1, gnb3a, gnb4b, gnb5a
  Homologues of GNB1 = any of GNB1 (gnb1a), gnb1b
  Ligand:GPCR complexes that activate Gq/11 = any of AGTR1:AGT(25-32), Bombesin-like receptor:bombesin-like peptide, CHRM1,3,5:AcCho, ADRA1A,B,D:ADR,NAd, HRH1:Hist, HTR2A-C:5HT, GNRHR:GNRH1,2, GNRHR2:GNRH1,2, AVPR1A,B:AVP(20-28), P2RY1:ADP, P2RY2:ATP, P2RY5:LPA, P2RY9:LPA, P2RY10:LPA, Melanospin:photon, GCGR:GCG(53-81), TBXA2R:TXA2, CYSLTR1:LTC4,LTD4,LTE4, CYSLTR2:LTC4,LTD4,LTE4, CCKAR,CCKBR:CCK, GPRC6A receptor:GPRC6A ligands, EDNRA,EDNRB:EDNs, FPR2:FPR2 ligands, GPR17:UDP, LPAR1,2,3,5:LPA, LTB4R,LTB4R2:LTB, TACR1:TAC1(58-68), TACR2:TAC1(98-107), TACR3:TAC3, NPFFR1,NPFFR2:NPFF(69-76), NTSR1,NTSR2:NTS(151-163), HCRTR2:HCRT(70-97), OXTR:OXT(20-28), Thrombin:Proteinase-activated receptors, PTGER1:PGE2, PTGFR:PGF2a, PAF receptor:PAF, XCR1:XCL1,XCL2, TRH:TRHR, PROKR1,PROKR2:PROK1,PROK2, UTSR:UTS2,UTS2B, FFAR2:FFAR2 ligands, FFAR3:FFAR3 ligands, pH sensing receptors:H+, Acyl ghrelin:GHSR, MCHR1,MCHR2:PMCH(147-165), NMUR1,NMUR2:NMU, Group I Metabotropic glutamate receptors:Glu, GPR39:Zn2+
  AGTR1:AGT(25-32) = complex of AGT(25-32), AGTR1
  Bombesin-like receptor:bombesin-like peptide = complex of GRPR, Bombesin-like peptide
  Bombesin-like peptide = any of GRP(24-50), nmbb
  CHRM1,3,5:AcCho = complex of AcCho, CHRM1,3,5
  AcCho = acetylcholine
  CHRM1,3,5 = any of chrm5a, chrm3a
  ADRA1A,B,D:ADR,NAd = complex of ADRA1A,B,D, ADR, NAd
  ADRA1A,B,D = any of adra1aa, ADRA1B, ADRA1D
  ADR, NAd = any of ADR, NAd
  ADR = (R)-adrenaline(1+)
  NAd = (R)-noradrenaline(1+)
  HRH1:Hist = complex of Ghost homologue of HRH1, Hist
  Hist = histaminium
  HTR2A-C:5HT = complex of 5HT, HTR2A-C
  5HT = serotonin(1+)
  HTR2A-C = any of HTR2A, HTR2B, htr2cl1
  GNRHR:GNRH1,2 = complex of Homologues of GNRHR, gnrh3
  Homologues of GNRHR = any of gnrhr4(1-328), gnrhr2
  GNRHR2:GNRH1,2 = complex of gnrhr4(1-292), gnrh3
  AVPR1A,B:AVP(20-28) = complex of AVPR1A,B, Homologues of AVP(20-28)
  AVPR1A,B = any of avpr1ab(1-418), Homologues of AVPR1B
  Homologues of AVPR1B = any of avpr1aa, avpr1ab(1-424)
  Homologues of AVP(20-28) = any of AVP(20-28), oxt
  P2RY1:ADP = complex of ADP, P2RY1
  P2RY2:ATP = complex of P2RY2, ATP,UTP
  ATP,UTP = any of ATP, UTP
  P2RY5:LPA = complex of LPA, lpar6a
  LPA = 1-octadec-9-enoylglycero-3-phosphate
  P2RY9:LPA = complex of LPA, LPAR4
  P2RY10:LPA = complex of LPA, p2ry10
  Melanospin:photon = complex of Photon, opn4a
  GCGR:GCG(53-81) = complex of gcgra(26-477), gcgb(53-81)
  TBXA2R:TXA2 = complex of TXA2, TBXA2R
  TXA2 = thromboxane A2(1-)
  CYSLTR1:LTC4,LTD4,LTE4 = complex of LTC4,LTD4,LTE4, cysltr1(1-337)
  LTC4,LTD4,LTE4 = any of LTC4, LTD4, LTE4
  LTC4 = leukotriene C4(2-)
  LTD4 = leukotriene D4(1-)
  LTE4 = leukotriene E4(1-)
  CYSLTR2:LTC4,LTD4,LTE4 = complex of LTC4,LTD4,LTE4, cysltr1(1-346)
  CCKAR,CCKBR:CCK = complex of CCKAR,CCKBR, ccka
  CCKAR,CCKBR = any of CCKAR, nmur3(1-447)
  GPRC6A receptor:GPRC6A ligands = complex of GPRC6A ligands, GPRC6A
  GPRC6A ligands = any of Basic L-amino acids, Ca2+
  Basic L-amino acids = any of L-Arg, L-Lys, L-Orn
  L-Arg = L-argininium(1+)
  L-Lys = L-lysinium(1+)
  L-Orn = L-ornithinium(1+)
  EDNRA,EDNRB:EDNs = complex of EDNs, EDNRA,EDNRB
  EDNs = any of EDN1, EDN2, edn3b(97-117)
  EDNRA,EDNRB = any of ednraa, ednrba
  FPR2:FPR2 ligands = complex of Homologues of FPR2, FPR2 ligands
  Homologues of FPR2 = any of cmklr1l1(1-351), si:dkey-42l23.7(1-351), fpr1(1-351), si:dkey-117a8.1(1-351), si:dkey-42l23.4(1-351)
  FPR2 ligands = any of LXA4, anxa1a, Homologues of CCL23-2, appa(672-713)
  LXA4 = lipoxin A4(1-)
  Homologues of CCL23-2 = any of ccl36.1(46-137), ccl39.6(46-137), ccl25a(46-137), CCL23-2, ccl39.1(46-137), ccl39.3(46-137), ccl35.1(46-137), ccl35.2(46-137), ccl38.1(46-137), ccl38a.3 homologue E7F787(46-137), ccl25b(46-137), ccl38a.4(46-137), ccl38a.5(46-137)
  GPR17:UDP = complex of UDP, GPR17
  LPAR1,2,3,5:LPA = complex of LPAR1,2,3,5, LPA
  LPAR1,2,3,5 = any of LPAR1, lpar2a, LPAR3, lpar5a
  LTB4R,LTB4R2:LTB = complex of LTB4, LTB4R,LTB4R2
  LTB4 = leukotriene B4(1-)
  LTB4R,LTB4R2 = any of Homologues of LTB4R, ltb4r
  Homologues of LTB4R = any of LTB4R, ltb4r2b
  TACR1:TAC1(58-68) = complex of TAC1(58-68), tacr1a
  TACR2:TAC1(98-107) = complex of TACR2, TAC1(98-107)
  TACR3:TAC3 = complex of tacr3l, tac3a
  NPFFR1,NPFFR2:NPFF(69-76) = complex of npffl, npffr2a
  NTSR1,NTSR2:NTS(151-163) = complex of NTS(151-163), NTSR1
  HCRTR2:HCRT(70-97) = complex of HCRTR2, HCRT(70-97)
  OXTR:OXT(20-28) = complex of Homologues of AVP(20-28), oxtra
  Thrombin:Proteinase-activated receptors = complex of activated thrombin (factor IIa), Proteinase-activated receptors
  activated thrombin (factor IIa) = complex of F2(315-363), F2(364-622), 6 Ca2+
  Proteinase-activated receptors = any of F2R(27-425), LOC100333265(22-374), si:ch211-132p1.2 homologue E7FDD1(18-385), f2rl1.1
  PTGER1:PGE2 = complex of PGE2, ptger1a
  PGE2 = prostaglandin E2(1-)
  PTGFR:PGF2a = complex of PTGFR, PGF2a
  PGF2a = prostaglandin F2alpha(1-)
  PAF receptor:PAF = complex of PTAFR, PAF
  PAF = 2-O-acetyl-1-O-octadecyl-sn-glycero-3-phosphocholine
  XCR1:XCL1,XCL2 = complex of Homologues of XCL2, XCR1
  Homologues of XCL2 = any of ccl36.1(22-114), XCL2, ccl39.1(22-114), ccl39.3(22-114), ccl35.1(22-114), ccl35.2(22-114), ccl38.1(22-114), ccl25b(22-114), ccl38a.4(22-114), ccl38a.5(22-114)
  TRH:TRHR = complex of TRH(227-229), TRHR
  PROKR1,PROKR2:PROK1,PROK2 = complex of PROKR1,PROKR2, PROK1,PROK2
  PROKR1,PROKR2 = any of Homologues of PROKR1, prokr1b(1-384)
  Homologues of PROKR1 = any of prokr1b(1-393), prokr1a
  PROK1,PROK2 = any of PROK1, PROK2
  UTSR:UTS2,UTS2B = complex of UTS2R (uts2r1), UTS2,UTS2B
  UTS2,UTS2B = any of uts2b, uts2d
  FFAR2:FFAR2 ligands = complex of FFAR2 ligands, Homologues of FFAR2
  FFAR2 ligands = any of CH3COO-, C2H5COO-, BUT, Valerate, HXA, HCOOH
  CH3COO- = acetic acid
  C2H5COO- = propionic acid
  BUT = butyrate
  HXA = hexanoate
  HCOOH = formate
  Homologues of FFAR2 = any of si:dkey-211g8.6(1-330), si:dkey-211g8.7(1-330), si:ch211-231m23.4(1-330)
  FFAR3:FFAR3 ligands = complex of Homologues of FFAR3, FFAR3 ligands
  Homologues of FFAR3 = any of si:dkey-211g8.6(1-346), si:dkey-211g8.7(1-346), si:ch211-231m23.4(1-346)
  FFAR3 ligands = any of BUT, C2H5COO-, Valerate, CH3COO-, HCOOH
  pH sensing receptors:H+ = complex of pH sensing receptors, H+
  pH sensing receptors = any of GPR4, Homologues of GPR65, gpr132b
  Homologues of GPR65 = any of gpr184, gpr4
  Acyl ghrelin:GHSR = complex of ghsra, DecS-GHRL-1(24-50)
  DecS-GHRL-1(24-50): with O-decanoyl-L-serine at 26
  MCHR1,MCHR2:PMCH(147-165) = complex of MCHR1,MCHR2, pmchl
  MCHR1,MCHR2 = any of MCHR1, galr1b
  NMUR1,NMUR2:NMU = complex of NMU, nmur3(1-426)
  Group I Metabotropic glutamate receptors:Glu = complex of L-Glu, GRM1,GRM5
  L-Glu = L-glutamate(1-)
  GRM1,GRM5 = any of grm1a, grm5b
  GPR39:Zn2+ = complex of GPR39, Zn2+
  Ligand:GPCR complexes that activate Gq/11:Heterotrimeric G-protein Gq (active) = complex of Ligand:GPCR complexes that activate Gq/11, G protein-GTP
  G protein-GTP = complex of G protein alpha:GTP complex, G-protein beta-gamma complex
  LTC4:CyslTR1,2 = complex of LTC4, cysltr1(1-337)
References, PMID: 10191087, 3086311, 8664309, 1905813, 16754659

12. PLC-beta hydrolyses PIP2 to DAG and IP3
Equation: PLC-beta:G-alpha(q/11):PIP2 -> PLC-beta:G-alpha(q/11):DAG:IP3
Takes place in: plasma membrane
Enzyme or catalyst: Activated PLC beta 1/4, C-type glycerophospholipase activity (active unit: PLCB3) (EC 3.1.4.3)
Where:
  PLC-beta:G-alpha(q/11):PIP2 = complex of PIP2, Activated PLC beta 1/4
  PIP2 = 1-phosphatidyl-1D-myo-inositol 4,5-bisphosphate(5-)
  Activated PLC beta 1/4 = complex of G protein alpha:GTP complex, PLCB3
  PLC-beta:G-alpha(q/11):DAG:IP3 = complex of DAG, IP3, Activated PLC beta 1/4
  DAG = 1,2-diacyl-sn-glycerol
  IP3 = 1D-myo-inositol 1,4,5-trisphosphate(6-)
References, PMID: 2841328, 11015615
Leads on, in another pathway, to: DAG kinase produces phosphatidic acid from DAG (in Effects of PIP2 hydrolysis); DAG activation of TRPC channels (in Effects of PIP2 hydrolysis); Activation of conventional Protein Kinase C (in Response to elevated platelet cytosolic Ca2+); Activation of Protein Kinase C novel isoforms (in Effects of PIP2 hydrolysis); DAG is metabolized by DAGL to 2-AG (in Arachidonate production from DAG)

Participating genes (sub-pathways included) (171): A0A0N4STT7, A0A0R4ICX4, A0A0R4IFJ9, A0A0R4IJB7, A0A286YBK1, A0A2R8QJ79, A0A2R8QR67, A0A8M3ANZ5, A0A8M3AZJ3, A0A8M3B093, A0A8M9QB08, B8A467, E7EZ19, E7F0B3, E7F787, E7FC87, E7FDD1, E7FEQ8, E7FEY4, F1QLK8, F1RAS4, F8W3B7, LOC100333265, abhd12, abhd6a, adra1aa, adra1d, agt, anxa1a, appa, avp, avpr1aa, avpr1ab, ccka, cckar, ccl25b, ccl35.1, ccl35.2, ccl36.1, ccl38.1, ccl38a.4, ccl38a.5, ccl39.1, ccl39.3, chrm3a, chrm5a, cmklr1l1, creb1b, cysltr1, daglb, dgkaa, edn1, edn2, edn3b, ednraa, ednrba, egfra, f2, f2r, f2rl1.1, fpr1, galr1b, gcgb, gcgra, ghrl, ghsra, gna14, gna14a, gnaq, gnb1a, gnb1b, gnb3a, gnb4b, gnb5a, gng10, gng13b, gng3, gng5, gng7, gng8, gngt1, gngt2a, gnrh3, gnrhr2, gnrhr4, gpr132b, gpr184, gpr39, gpr4, gprc6a, grb2a, grb2b, grk3, grm1a, grm5b, grp, grpr, hbegfa, hcrt, hcrtr2, hrasb, htr2b, htr2cl1, kalrnb, kras, lpar1, lpar2a, lpar3, lpar5a, lpar6a, ltb4r, ltb4r2b, mapk1, mapk3, mapk7, mgll, mmp13a.2, mmp20b, mmp30, nmbb, nmu, npffl, npffr2a, nras, nts, opn4a, oxt, oxtra, p2ry1, p2ry10, pik3ca, pik3r1, pik3r2, pik3r3a, plcb3, pmchl, prkcaa, prkcda, prkcha, prok1, prok2, prokr1a, prokr1b, ptafr, ptger1a, ptgfr, rgs4, rgs5a, rgs8, rps6ka2, rps6ka3a, si:ch211-231m23.4, si:dkey-117a8.1, si:dkey-211g8.6, si:dkey-211g8.7, si:dkey-42l23.4, si:dkey-42l23.7, sos1, tac1, tac3a, tacr1a, tacr2, tacr3l, tbxa2r, trh, trio, trpc6a, trpc7b, uts2b, uts2d, uts2r1